# Bacillus altitudinis G6S2

Carbohydrate-active enzymes of this genome, by CAZy family (locus or protein name [GenBank protein]).
Taxonomy ID: 293387
Lineage: cellular organisms; Bacteria; Bacillati; Bacillota; Bacilli; Caryophanales; Bacillaceae; Bacillus; complex; Bacillus altitudinis
Glycoside Hydrolases (GH) in 35 proteins; GlycosylTransferases (GT) in 40 proteins; Polysaccharide Lyases (PL) in 3 proteins; Carbohydrate Esterases (CE) in 11 proteins; Carbohydrate-Binding Modules (CBM) in 16 proteins

GH1
  QNH34_18670 [WHY05356.1]
  QNH34_11135 [WHY03990.1]
  QNH34_19035 [WHY05424.1]
  QNH34_18525 [WHY05327.1]
  QNH34_19135 (BglA) [WHY07489.1]
  QNH34_01395 [WHY05751.1]
GH3
  QNH34_01005 [WHY05685.1]
GH4
  QNH34_03565 [WHY06144.1]
  QNH34_18350 [WHY05292.1]
  QNH34_09275 [WHY07193.1]
GH5
  QNH34_08230 [WHY06996.1]
GH9+CBM3
  QNH34_08215 [WHY06993.1]
GH10
  QNH34_08225 [WHY06995.1]
GH11
  QNH34_09645 [WHY03711.1]
GH13
  QNH34_03875 (TreC) [WHY06204.1]
GH16
  QNH34_02800 [WHY06007.1]
GH23
  QNH34_05780 [WHY06542.1]
  QNH34_09735 [WHY03728.1]
GH28
  QNH34_15945 [WHY04845.1]
GH30
  QNH34_09260 [WHY07190.1]
GH32
  QNH34_18105 [WHY07480.1]
GH38
  QNH34_01420 (MngB) [WHY05756.1]
GH42
  QNH34_18925 [WHY05405.1]
GH43+CBM6
  QNH34_09265 [WHY07191.1]
GH43+CBM91
  QNH34_09665 [WHY03714.1]
GH48
  QNH34_08220 [WHY06994.1]
GH51
  QNH34_13110 [WHY04342.1]
GH53
  QNH34_18920 [WHY05404.1]
GH73
  QNH34_17125 [WHY05065.1]
GH105
  QNH34_13895 [WHY04491.1]
GH126
  QNH34_02430 [WHY05946.1]
GH171
  QNH34_01000 [WHY05684.1]
GHnc
  QNH34_14485 [WHY04579.1]
  QNH34_14895 [WHY04654.1]
GT1
  QNH34_16485 [WHY04947.1]
GT2
  QNH34_16985 [WHY05039.1]
  QNH34_16775 [WHY05000.1]
  QNH34_09995 [WHY03777.1]
  QNH34_02445 [WHY05949.1]
  QNH34_18020 [WHY07478.1]
  QNH34_14065 [WHY04522.1]
  QNH34_17210 [WHY05082.1]
  QNH34_03675 [WHY06165.1]
  QNH34_16385 [WHY04928.1]
  QNH34_03620 [WHY06155.1]
  QNH34_17875 [WHY05205.1]
  QNH34_18065 [WHY05240.1]
  QNH34_17075 [WHY05057.1]
  QNH34_16400 [WHY04931.1]
  QNH34_16150 [WHY04886.1]
  QNH34_04240 [WHY06272.1]
GT4
  QNH34_16395 [WHY04930.1]
  QNH34_16980 [WHY05038.1]
  QNH34_17010 [WHY05044.1]
  QNH34_17095 [WHY05060.1]
  QNH34_16405 [WHY04932.1]
  QNH34_17090 [WHY05059.1]
  QNH34_10420 (BshA) [WHY03856.1]
GT26
  QNH34_17115 [WHY05063.1]
GT28
  QNH34_10160 [WHY03810.1]
  QNH34_07500 (MurG) [WHY06855.1]
GT51
  QNH34_10355 [WHY03844.1]
  QNH34_17825 [WHY05195.1]
  QNH34_15195 [WHY04707.1]
  QNH34_05125 [WHY06420.1]
GT119
  QNH34_18145 [WHY05254.1]
  QNH34_07305 (FtsW) [WHY06821.1]
  QNH34_14370 (FtsW) [WHY04559.1]
  QNH34_14365 (RodA) [WHY04558.1]
  QNH34_07495 (SpovE) [WHY06854.1]
GT122
  QNH34_16390 [WHY04929.1]
GTnc
  QNH34_03625 [WHY06156.1]
  QNH34_03615 [WHY06154.1]
  QNH34_17990 [WHY05227.1]
PL1
  QNH34_18410 [WHY05304.1]
PL9
  QNH34_18335 [WHY05289.1]
PLnc
  QNH34_16495 [WHY04948.1]
CE4
  QNH34_12070 [WHY04161.1]
  QNH34_12100 [WHY04165.1]
  QNH34_03980 (PdaA) [WHY06224.1]
  QNH34_00960 (PdaB) [WHY05681.1]
  QNH34_16450 [WHY07458.1]
CE7
  QNH34_01875 [WHY05838.1]
CE8
  QNH34_09575 [WHY07252.1]
CE9
  QNH34_16680 (NagA) [WHY04981.1]
CE12
  QNH34_04110 [WHY06247.1]
CE14
  QNH34_10425 (Bshb1) [WHY03857.1]
CEnc
  QNH34_06065 [WHY07318.1]
CBM50
  QNH34_06215 [WHY06621.1]
  QNH34_10735 [WHY03916.1]
  QNH34_14480 [WHY04578.1]
  QNH34_12795 [WHY04283.1]
  QNH34_12655 (SafA) [WHY04260.1]
  QNH34_10700 [WHY03909.1]
  QNH34_06915 [WHY06755.1]
  QNH34_14890 [WHY04653.1]
CBM50+CBM50
  QNH34_09775 [WHY03736.1]
  QNH34_04825 [WHY06365.1]
CBM50+CBM50+CBM50+CBM50
  QNH34_09860 [WHY03750.1]
CBM50+CBM50+GH18
  QNH34_00120 [WHY05546.1]
CBM63
  QNH34_11015 [WHY03967.1]